# Pentose phosphate pathway - Candidatus Nitrosotenuis cloacae
KEGG pathway tah00030
Organism: Candidatus Nitrosotenuis cloacae (Prokaryotes > Archaea > Nitrososphaerota > Nitrosotenuis)
Genes are placed on KEGG's reference pathway by orthology. The organism may not use every step.
Class: Metabolism > Carbohydrate metabolism

Pentose phosphate pathway (Pentose phosphate cycle) (module M00004, partly present)
(1) beta-D-Glucose 6-phosphate => D-Glucono-1,5-lactone 6-phosphate. Reaction R02736 or R10907. No gene is listed for this step.
(2) D-Glucono-1,5-lactone 6-phosphate => 6-Phospho-D-gluconate. Reaction R02035. No gene is listed for this step.
(3) 6-Phospho-D-gluconate => D-Ribulose 5-phosphate. Reaction R01528 or R10221. No gene is listed for this step.
(4) D-Ribulose 5-phosphate <=> D-Xylulose 5-phosphate. Reaction R01529. No gene is listed for this step.
(5) From the product of step 3: D-Ribulose 5-phosphate <=> D-Ribose 5-phosphate. D-Ribose 5-phosphate <=> D-Ribulose 5-phosphate (R01056, EC 5.3.1.6). Catalysed by ribose 5-phosphate isomerase A: SU86_007765.
(6) D-Ribose 5-phosphate + D-Xylulose 5-phosphate <=> Sedoheptulose 7-phosphate + D-Glyceraldehyde 3-phosphate. Sedoheptulose 7-phosphate + D-Glyceraldehyde 3-phosphate <=> D-Ribose 5-phosphate + D-Xylulose 5-phosphate (R01641, EC 2.2.1.1). Catalysed by transketolase: SU86_008210, SU86_008215.
(7) Sedoheptulose 7-phosphate + D-Glyceraldehyde 3-phosphate <=> D-Erythrose 4-phosphate + D-Fructose 6-phosphate (R08575, EC 2.2.1.2). Catalysed by transaldolase: SU86_008220.
(8) D-Erythrose 4-phosphate + D-Xylulose 5-phosphate <=> D-Fructose 6-phosphate + D-Glyceraldehyde 3-phosphate. D-Fructose 6-phosphate + D-Glyceraldehyde 3-phosphate <=> D-Erythrose 4-phosphate + D-Xylulose 5-phosphate (R01067, EC 2.2.1.1). Catalysed by transketolase: SU86_008210, SU86_008215.
(9) D-Fructose 6-phosphate <=> alpha-D-Glucose 6-phosphate. alpha-D-Glucose 6-phosphate <=> D-Fructose 6-phosphate (R13199, EC 5.3.1.9). Catalysed by glucose/mannose-6-phosphate isomerase: SU86_007140.
(10) alpha-D-Glucose 6-phosphate <=> beta-D-Glucose 6-phosphate (R02739, EC 5.3.1.9). Catalysed by glucose/mannose-6-phosphate isomerase: SU86_007140.

Further reactions
- D-Fructose 1,6-bisphosphate <=> D-Glyceraldehyde 3-phosphate. D-Fructose 1,6-bisphosphate <=> Glycerone phosphate + D-Glyceraldehyde 3-phosphate (R01068, EC 4.1.2.13). Catalysed by fructose 1,6-bisphosphate aldolase/phosphatase: SU86_001040; fructose-bisphosphate aldolase / 2-amino-3,7-dideoxy-D-threo-hept-6-ulosonate synthase: SU86_003320.
- D-Ribose 5-phosphate <=> 5-Phospho-alpha-D-ribose 1-diphosphate. ATP + D-Ribose 5-phosphate <=> AMP + 5-Phospho-alpha-D-ribose 1-diphosphate (R01049, EC 2.7.6.1). Catalysed by ribose-phosphate pyrophosphokinase: SU86_006095.
- D-Fructose 1,6-bisphosphate => D-Fructose 6-phosphate. D-Fructose 1,6-bisphosphate + H2O <=> D-Fructose 6-phosphate + Orthophosphate (R00762, EC 3.1.3.11). Catalysed by fructose 1,6-bisphosphate aldolase/phosphatase: SU86_001040.
- alpha-D-Glucose 6-phosphate <=> beta-D-Fructose 6-phosphate (R02740, EC 5.3.1.9). Catalysed by glucose/mannose-6-phosphate isomerase: SU86_007140.
- D-Glycerate => 2-Phospho-D-glycerate. D-Glycerate + ATP <=> 2-Phospho-D-glycerate + ADP (R08572, EC 2.7.1.165). Catalysed by glycerate 2-kinase: SU86_000620.
- alpha-D-Ribose 1-phosphate <=> D-Ribose 5-phosphate (R01057, EC 5.4.2.2). Catalysed by phosphomannomutase / phosphoglucomutase: SU86_007800.

Modules complete in this genome
- PRPP biosynthesis, ribose-5P => PRPP (M00005)
